A KEGG organism pathway
Organism: Ahniella affigens (Prokaryotes > Bacteria > other Gammaproteobacteria > Ahniella)
Projected from a reference pathway through KEGG orthologs, so not all of it need apply to this organism.

Reaction sequence 1
1) Phosphoenolpyruvate + CO2 => Oxaloacetate. Orthophosphate + Oxaloacetate <=> H2O + Phosphoenolpyruvate + CO2 (R00345, EC 4.1.1.31). Catalysed by phosphoenolpyruvate carboxylase: C7S18_02855.
2) Oxaloacetate => (S)-Malate. (S)-Malate + NAD+ <=> Oxaloacetate + NADH + H+ (R00342, EC 1.1.1.37). Catalysed by malate dehydrogenase: C7S18_10655.

Reaction sequence 2 (genes listed for only part of it)
1) CO2 + D-Ribulose 1,5-bisphosphate => 3-Phospho-D-glycerate. D-Ribulose 1,5-bisphosphate + CO2 + H2O <=> 2 3-Phospho-D-glycerate (R00024, EC 4.1.1.39). Catalysed by ribulose-bisphosphate carboxylase large chain: C7S18_22725.
2) 3-Phospho-D-glycerate => 3-Phospho-D-glyceroyl phosphate. ATP + 3-Phospho-D-glycerate <=> ADP + 3-Phospho-D-glyceroyl phosphate (R01512, EC 2.7.2.3). Catalysed by phosphoglycerate kinase: pgk (C7S18_17440).
3) 3-Phospho-D-glyceroyl phosphate => D-Glyceraldehyde 3-phosphate. D-Glyceraldehyde 3-phosphate + Orthophosphate + NAD+ <=> 3-Phospho-D-glyceroyl phosphate + NADH + H+ (R01061, EC 1.2.1.12). Catalysed by glyceraldehyde 3-phosphate dehydrogenase (phosphorylating): gap (C7S18_10705).
4) D-Glyceraldehyde 3-phosphate <=> Glycerone phosphate (R01015, EC 5.3.1.1). Catalysed by triosephosphate isomerase (TIM): C7S18_09010.
5) D-Glyceraldehyde 3-phosphate + Glycerone phosphate => D-Fructose 1,6-bisphosphate. D-Fructose 1,6-bisphosphate <=> Glycerone phosphate + D-Glyceraldehyde 3-phosphate (R01068, EC 4.1.2.13). Catalysed by fructose-bisphosphate aldolase, class I: C7S18_14545.
6) D-Fructose 1,6-bisphosphate => D-Fructose 6-phosphate. D-Fructose 1,6-bisphosphate + H2O <=> D-Fructose 6-phosphate + Orthophosphate (R00762, EC 3.1.3.11). Catalysed by fructose-1,6-bisphosphatase I: C7S18_17190.
7) D-Fructose 6-phosphate + D-Glyceraldehyde 3-phosphate <=> D-Erythrose 4-phosphate + D-Xylulose 5-phosphate (R01067, EC 2.2.1.1). Catalysed by transketolase: C7S18_04410, tkt (C7S18_01525).
8) D-Erythrose 4-phosphate + Glycerone phosphate => Sedoheptulose 1,7-bisphosphate. Sedoheptulose 1,7-bisphosphate <=> Glycerone phosphate + D-Erythrose 4-phosphate (R01829, EC 4.1.2.13). Catalysed by fructose-bisphosphate aldolase, class I: C7S18_14545.
9) From the product of step 7: D-Erythrose 4-phosphate + D-Fructose 6-phosphate => Sedoheptulose 7-phosphate + D-Glyceraldehyde 3-phosphate. Reaction R08575. No gene is listed for this step.
10) From the product of step 8: Sedoheptulose 1,7-bisphosphate => Sedoheptulose 7-phosphate. Reaction R01845. No gene is listed for this step.
11) Sedoheptulose 7-phosphate + D-Glyceraldehyde 3-phosphate <=> D-Ribose 5-phosphate + D-Xylulose 5-phosphate (R01641, EC 2.2.1.1). Catalysed by transketolase: C7S18_04410, tkt.
12) D-Ribose 5-phosphate <=> D-Ribulose 5-phosphate (R01056, EC 5.3.1.6). Catalysed by ribose 5-phosphate isomerase A: C7S18_13815.
13) From the product of step 11: D-Xylulose 5-phosphate => D-Ribulose 5-phosphate. D-Ribulose 5-phosphate <=> D-Xylulose 5-phosphate (R01529, EC 5.1.3.1). Catalysed by ribulose-phosphate 3-epimerase: C7S18_15235.
14) D-Ribulose 5-phosphate => D-Ribulose 1,5-bisphosphate. Reaction R01523. No gene is listed for this step.

Further reactions
- (S)-Malate <=> Pyruvate + CO2. (S)-Malate + NADP+ <=> Pyruvate + CO2 + NADPH + H+ (R00216, EC 1.1.1.40). Catalysed by malate dehydrogenase (oxaloacetate-decarboxylating)(NADP+): C7S18_02385.

The pathway described above: Carbon fixation in photosynthetic organisms - Ahniella affigens
KEGG pathway xba00710
Class: Metabolism > Energy metabolism

Modules complete in this genome
- CAM (Crassulacean acid metabolism), dark (M00168)
